Organism: Tripterygium wilfordii
Source: MapMan bin assignment (PLAZA 5.0)

Subgroup 1 (4):
TWI18G0970, TWI12G0883, TWI09G1283, TWI53G0917

Subgroup 2 (3):
TWI53G0697, TWI56G0012, TWI77G0581

Subgroup 3 (2):
TWI14G0257 TWI59G0265

Subgroup 4 (2):
TWI53G1016, TWI79G0473

MapMan bin: Cytoskeleton organisation > microfilament network > actin-membrane compartment interaction > NET-type actin-membrane nexus protein families
Identifier: 20.2.5.1
Parent bin: Cytoskeleton organisation > microfilament network > actin-membrane compartment interaction
Child terms with annotated genes: Cytoskeleton organisation > microfilament network > actin-membrane compartment interaction > NET-type actin-membrane nexus protein families > actin-binding protein (NET1) (4); Cytoskeleton organisation > microfilament network > actin-membrane compartment interaction > NET-type actin-membrane nexus protein families > actin-binding protein (NET2) (3); Cytoskeleton organisation > microfilament network > actin-membrane compartment interaction > NET-type actin-membrane nexus protein families > actin-binding protein (NET3) (2); Cytoskeleton organisation > microfilament network > actin-membrane compartment interaction > NET-type actin-membrane nexus protein families > actin-binding protein (NET4) (2)
